MapMan bin: Cell cycle organisation > mitosis and meiosis > sister chromatid separation > cohesin regulator complex
Species: Oryza sativa ssp. japonica
Database: MapMan bin assignment (PLAZA 5.0)
Identifier: 13.3.4.1
Parent bin: Cell cycle organisation > mitosis and meiosis > sister chromatid separation
Child terms with annotated genes: Cell cycle organisation > mitosis and meiosis > sister chromatid separation > cohesin regulator complex > component SMC1/TTN8 (1); Cell cycle organisation > mitosis and meiosis > sister chromatid separation > cohesin regulator complex > component SMC3/TTN7 (1); Cell cycle organisation > mitosis and meiosis > sister chromatid separation > cohesin regulator complex > mitotic-specific Kleisin-type component SCC1 (3); Cell cycle organisation > mitosis and meiosis > sister chromatid separation > cohesin regulator complex > component SCC3 (1)

Cell cycle organisation > mitosis and meiosis > sister chromatid separation > cohesin regulator complex > component SMC1/TTN8 (1):
LOC4352932

Cell cycle organisation > mitosis and meiosis > sister chromatid separation > cohesin regulator complex > component SMC3/TTN7 (1):
- LOC4328210 (structural maintenance of chromosomes protein 3)

Cell cycle organisation > mitosis and meiosis > sister chromatid separation > cohesin regulator complex > mitotic-specific Kleisin-type component SCC1 (3):
LOC4336225, LOC4345123, LOC4325108

Cell cycle organisation > mitosis and meiosis > sister chromatid separation > cohesin regulator complex > component SCC3 (1):
LOC4338016
